# Protein modification > glycosylation > O-linked glycosylation > hydroxyproline O-linked glycosylation > hydroxyproline-O-galactosyltransferase (HPGT)

Organism: Beta vulgaris
Source: MapMan bin assignment (PLAZA 5.0)

Genes assigned to this bin (3):
- EL10Ac3g05362
- EL10Ac5g12868
- EL10Ac2g04184

Identifier: 18.1.2.1.2
Parent bin: Protein modification > glycosylation > O-linked glycosylation > hydroxyproline O-linked glycosylation
